Organism: Kalanchoe marnieriana
Source: PlantRegMap (part 5 of 8)
Method: promoter scan with the factor's binding motif, no further support

Genes with the motif in their promoter, continued:
Kalax.0303s0046, Kalax.0303s0049, Kalax.0304s0002, Kalax.0304s0005, Kalax.0304s0013, Kalax.0304s0014, Kalax.0304s0023, Kalax.0304s0024, Kalax.0304s0029, Kalax.0304s0034, Kalax.0304s0035, Kalax.0304s0037, Kalax.0304s0039, Kalax.0304s0040, Kalax.0305s0007, Kalax.0305s0008, Kalax.0305s0011, Kalax.0305s0013, Kalax.0305s0018, Kalax.0305s0019, Kalax.0305s0020, Kalax.0305s0026, Kalax.0305s0027, Kalax.0305s0034, Kalax.0305s0036,
Kalax.0305s0044, Kalax.0305s0047, Kalax.0306s0004, Kalax.0306s0007, Kalax.0306s0012, Kalax.0306s0015, Kalax.0306s0017, Kalax.0306s0025, Kalax.0306s0026, Kalax.0306s0029, Kalax.0306s0032, Kalax.0306s0033, Kalax.0306s0034, Kalax.0307s0013, Kalax.0307s0017, Kalax.0307s0018, Kalax.0307s0021, Kalax.0307s0022, Kalax.0307s0023, Kalax.0307s0025, Kalax.0307s0029, Kalax.0307s0030, Kalax.0307s0033, Kalax.0307s0036, Kalax.0307s0039,
Kalax.0307s0044, Kalax.0307s0046, Kalax.0307s0047, Kalax.0308s0001, Kalax.0308s0003, Kalax.0308s0009, Kalax.0308s0013, Kalax.0308s0016, Kalax.0308s0017, Kalax.0308s0018, Kalax.0308s0025, Kalax.0308s0026, Kalax.0308s0029, Kalax.0308s0034, Kalax.0308s0036, Kalax.0309s0004, Kalax.0309s0006, Kalax.0309s0016, Kalax.0309s0020, Kalax.0309s0021, Kalax.0309s0022, Kalax.0309s0025, Kalax.0309s0026, Kalax.0309s0029, Kalax.0309s0036,
Kalax.0309s0037, Kalax.0310s0002, Kalax.0310s0003, Kalax.0310s0005, Kalax.0310s0006, Kalax.0310s0007, Kalax.0310s0008, Kalax.0310s0016, Kalax.0310s0017, Kalax.0310s0027, Kalax.0310s0031, Kalax.0310s0033, Kalax.0310s0038, Kalax.0310s0040, Kalax.0310s0042, Kalax.0310s0043, Kalax.0310s0049, Kalax.0310s0050, Kalax.0310s0053, Kalax.0310s0056, Kalax.0310s0060, Kalax.0310s0073, Kalax.0311s0008, Kalax.0311s0011, Kalax.0311s0019,
Kalax.0311s0021, Kalax.0311s0027, Kalax.0311s0030, Kalax.0311s0035, Kalax.0311s0038, Kalax.0311s0043, Kalax.0311s0054, Kalax.0312s0001, Kalax.0312s0004, Kalax.0312s0005, Kalax.0312s0007, Kalax.0312s0010, Kalax.0312s0018, Kalax.0312s0024, Kalax.0312s0025, Kalax.0312s0032, Kalax.0313s0001, Kalax.0313s0003, Kalax.0313s0009, Kalax.0313s0015, Kalax.0313s0016, Kalax.0313s0017, Kalax.0313s0030, Kalax.0313s0031, Kalax.0314s0004,
Kalax.0314s0006, Kalax.0314s0015, Kalax.0314s0020, Kalax.0314s0032, Kalax.0314s0033, Kalax.0314s0041, Kalax.0315s0002, Kalax.0315s0004, Kalax.0315s0007, Kalax.0315s0013, Kalax.0315s0015, Kalax.0315s0025, Kalax.0315s0028, Kalax.0315s0029, Kalax.0315s0031, Kalax.0315s0034, Kalax.0316s0010, Kalax.0316s0024, Kalax.0316s0025, Kalax.0316s0026, Kalax.0316s0027, Kalax.0316s0030, Kalax.0316s0031, Kalax.0316s0041, Kalax.0316s0045,
Kalax.0316s0046, Kalax.0317s0004, Kalax.0317s0013, Kalax.0317s0014, Kalax.0317s0020, Kalax.0317s0028, Kalax.0317s0032, Kalax.0317s0038, Kalax.0317s0041, Kalax.0318s0004, Kalax.0318s0011, Kalax.0318s0035, Kalax.0318s0037, Kalax.0319s0003, Kalax.0319s0006, Kalax.0319s0008, Kalax.0319s0011, Kalax.0319s0012, Kalax.0319s0013, Kalax.0319s0015, Kalax.0319s0018, Kalax.0319s0019, Kalax.0319s0022, Kalax.0319s0027, Kalax.0319s0029,
Kalax.0319s0042, Kalax.0319s0044, Kalax.0319s0045, Kalax.0319s0047, Kalax.0319s0048, Kalax.0319s0056, Kalax.0320s0001, Kalax.0320s0008, Kalax.0320s0009, Kalax.0320s0012, Kalax.0320s0023, Kalax.0320s0024, Kalax.0320s0033, Kalax.0320s0036, Kalax.0320s0037, Kalax.0320s0043, Kalax.0321s0001, Kalax.0321s0004, Kalax.0321s0006, Kalax.0321s0007, Kalax.0321s0014, Kalax.0321s0015, Kalax.0321s0016, Kalax.0321s0021, Kalax.0321s0023,
Kalax.0321s0025, Kalax.0321s0037, Kalax.0321s0039, Kalax.0321s0044, Kalax.0321s0045, Kalax.0322s0004, Kalax.0322s0008, Kalax.0322s0017, Kalax.0322s0018, Kalax.0322s0023, Kalax.0322s0026, Kalax.0322s0027, Kalax.0322s0029, Kalax.0322s0030, Kalax.0322s0034, Kalax.0322s0037, Kalax.0322s0039, Kalax.0322s0042, Kalax.0322s0051, Kalax.0322s0061, Kalax.0322s0062, Kalax.0323s0002, Kalax.0323s0008, Kalax.0323s0015, Kalax.0323s0016,
Kalax.0323s0019, Kalax.0323s0022, Kalax.0323s0032, Kalax.0324s0005, Kalax.0324s0006, Kalax.0324s0010, Kalax.0324s0020, Kalax.0324s0023, Kalax.0324s0024, Kalax.0324s0026, Kalax.0324s0033, Kalax.0324s0034, Kalax.0325s0001, Kalax.0325s0002, Kalax.0325s0004, Kalax.0325s0012, Kalax.0325s0015, Kalax.0325s0018, Kalax.0325s0019, Kalax.0325s0020, Kalax.0325s0022, Kalax.0325s0024, Kalax.0325s0026, Kalax.0326s0001, Kalax.0326s0009,
Kalax.0326s0011, Kalax.0326s0014, Kalax.0326s0019, Kalax.0326s0031, Kalax.0326s0032, Kalax.0326s0035, Kalax.0327s0002, Kalax.0327s0016, Kalax.0327s0017, Kalax.0327s0018, Kalax.0327s0020, Kalax.0327s0023, Kalax.0327s0025, Kalax.0327s0026, Kalax.0327s0027, Kalax.0327s0030, Kalax.0327s0032, Kalax.0327s0034, Kalax.0327s0035, Kalax.0327s0037, Kalax.0327s0039, Kalax.0327s0040, Kalax.0327s0041, Kalax.0327s0046, Kalax.0327s0053,
Kalax.0327s0056, Kalax.0328s0001, Kalax.0328s0003, Kalax.0328s0009, Kalax.0328s0012, Kalax.0328s0022, Kalax.0328s0027, Kalax.0328s0030, Kalax.0328s0039, Kalax.0328s0048, Kalax.0328s0049, Kalax.0329s0001, Kalax.0329s0002, Kalax.0329s0003, Kalax.0329s0004, Kalax.0329s0007, Kalax.0329s0009, Kalax.0329s0011, Kalax.0329s0014, Kalax.0329s0015, Kalax.0329s0017, Kalax.0329s0026, Kalax.0329s0033, Kalax.0329s0043, Kalax.0329s0044,
Kalax.0329s0045, Kalax.0329s0046, Kalax.0329s0051, Kalax.0329s0052, Kalax.0329s0060, Kalax.0329s0061, Kalax.0330s0005, Kalax.0330s0013, Kalax.0330s0018, Kalax.0330s0019, Kalax.0330s0021, Kalax.0330s0032, Kalax.0330s0033, Kalax.0330s0036, Kalax.0330s0040, Kalax.0330s0041, Kalax.0330s0043, Kalax.0331s0012, Kalax.0331s0014, Kalax.0331s0018, Kalax.0331s0020, Kalax.0331s0028, Kalax.0331s0032, Kalax.0332s0002, Kalax.0332s0004,
Kalax.0332s0006, Kalax.0332s0007, Kalax.0332s0009, Kalax.0332s0011, Kalax.0332s0015, Kalax.0332s0019, Kalax.0332s0022, Kalax.0332s0027, Kalax.0332s0028, Kalax.0332s0033, Kalax.0333s0001, Kalax.0333s0002, Kalax.0333s0003, Kalax.0333s0004, Kalax.0333s0007, Kalax.0333s0008, Kalax.0333s0011, Kalax.0333s0015, Kalax.0333s0023, Kalax.0333s0024, Kalax.0333s0025, Kalax.0333s0029, Kalax.0333s0030, Kalax.0333s0031, Kalax.0333s0032,
Kalax.0333s0034, Kalax.0333s0042, Kalax.0333s0046, Kalax.0333s0048, Kalax.0333s0052, Kalax.0333s0053, Kalax.0333s0054, Kalax.0333s0056, Kalax.0333s0062, Kalax.0334s0007, Kalax.0334s0011, Kalax.0334s0020, Kalax.0334s0022, Kalax.0334s0032, Kalax.0334s0047, Kalax.0335s0004, Kalax.0335s0005, Kalax.0335s0012, Kalax.0335s0014, Kalax.0335s0015, Kalax.0335s0016, Kalax.0335s0017, Kalax.0335s0018, Kalax.0335s0019, Kalax.0335s0026,
Kalax.0335s0028, Kalax.0335s0033, Kalax.0335s0039, Kalax.0335s0040, Kalax.0335s0042, Kalax.0335s0043, Kalax.0335s0046, Kalax.0335s0051, Kalax.0336s0002, Kalax.0336s0006, Kalax.0336s0008, Kalax.0336s0009, Kalax.0336s0011, Kalax.0336s0012, Kalax.0336s0022, Kalax.0336s0024, Kalax.0336s0025, Kalax.0336s0028, Kalax.0336s0029, Kalax.0336s0030, Kalax.0336s0037, Kalax.0336s0038, Kalax.0336s0039, Kalax.0337s0004, Kalax.0337s0008,
Kalax.0337s0010, Kalax.0337s0014, Kalax.0337s0021, Kalax.0337s0033, Kalax.0338s0007, Kalax.0338s0011, Kalax.0338s0013, Kalax.0338s0015, Kalax.0338s0018, Kalax.0338s0020, Kalax.0338s0025, Kalax.0338s0026, Kalax.0339s0006, Kalax.0340s0001, Kalax.0340s0006, Kalax.0340s0009, Kalax.0340s0010, Kalax.0340s0019, Kalax.0340s0021, Kalax.0340s0023, Kalax.0340s0029, Kalax.0340s0031, Kalax.0340s0032, Kalax.0340s0034, Kalax.0341s0002,
Kalax.0341s0004, Kalax.0341s0009, Kalax.0341s0011, Kalax.0341s0012, Kalax.0341s0013, Kalax.0341s0014, Kalax.0341s0023, Kalax.0341s0025, Kalax.0341s0029, Kalax.0341s0030, Kalax.0341s0035, Kalax.0341s0036, Kalax.0341s0037, Kalax.0341s0039, Kalax.0341s0040, Kalax.0341s0044, Kalax.0341s0049, Kalax.0341s0057, Kalax.0341s0059, Kalax.0342s0006, Kalax.0342s0007, Kalax.0342s0008, Kalax.0342s0010, Kalax.0342s0011, Kalax.0342s0022,
Kalax.0342s0023, Kalax.0342s0025, Kalax.0342s0029, Kalax.0342s0031, Kalax.0342s0035, Kalax.0343s0006, Kalax.0343s0007, Kalax.0343s0011, Kalax.0343s0012, Kalax.0343s0014, Kalax.0343s0015, Kalax.0343s0026, Kalax.0344s0004, Kalax.0344s0006, Kalax.0344s0007, Kalax.0344s0008, Kalax.0344s0013, Kalax.0344s0014, Kalax.0344s0018, Kalax.0344s0019, Kalax.0345s0004, Kalax.0345s0006, Kalax.0345s0009, Kalax.0345s0011, Kalax.0345s0012,
Kalax.0345s0017, Kalax.0345s0022, Kalax.0345s0023, Kalax.0345s0025, Kalax.0345s0028, Kalax.0345s0035, Kalax.0345s0037, Kalax.0345s0038, Kalax.0345s0046, Kalax.0345s0047, Kalax.0345s0058, Kalax.0346s0006, Kalax.0346s0016, Kalax.0346s0018, Kalax.0346s0020, Kalax.0346s0022, Kalax.0346s0026, Kalax.0346s0030, Kalax.0346s0031, Kalax.0346s0035, Kalax.0347s0008, Kalax.0347s0009, Kalax.0347s0012, Kalax.0347s0015, Kalax.0347s0020,
Kalax.0347s0026, Kalax.0347s0032, Kalax.0347s0033, Kalax.0347s0034, Kalax.0347s0037, Kalax.0347s0038, Kalax.0347s0041, Kalax.0347s0045, Kalax.0347s0047, Kalax.0347s0049, Kalax.0347s0050, Kalax.0348s0004, Kalax.0348s0015, Kalax.0348s0021, Kalax.0348s0022, Kalax.0348s0027, Kalax.0348s0029, Kalax.0348s0030, Kalax.0348s0032, Kalax.0348s0033, Kalax.0348s0034, Kalax.0348s0038, Kalax.0349s0002, Kalax.0349s0006, Kalax.0349s0007,
Kalax.0349s0012, Kalax.0349s0015, Kalax.0349s0023, Kalax.0349s0036, Kalax.0349s0038, Kalax.0350s0005, Kalax.0350s0006, Kalax.0350s0012, Kalax.0350s0019, Kalax.0350s0020, Kalax.0350s0022, Kalax.0350s0023, Kalax.0351s0002, Kalax.0351s0004, Kalax.0351s0007, Kalax.0351s0008, Kalax.0351s0011, Kalax.0351s0012, Kalax.0351s0014, Kalax.0351s0018, Kalax.0351s0022, Kalax.0351s0023, Kalax.0351s0030, Kalax.0351s0031, Kalax.0351s0032,
Kalax.0351s0037, Kalax.0351s0041, Kalax.0351s0042, Kalax.0351s0049, Kalax.0351s0052, Kalax.0351s0058, Kalax.0351s0059, Kalax.0352s0008, Kalax.0352s0012, Kalax.0352s0013, Kalax.0352s0015, Kalax.0352s0017, Kalax.0352s0022, Kalax.0352s0024, Kalax.0352s0025, Kalax.0352s0027, Kalax.0352s0030, Kalax.0352s0031, Kalax.0352s0037, Kalax.0352s0040, Kalax.0352s0041, Kalax.0352s0042, Kalax.0352s0047, Kalax.0352s0048, Kalax.0352s0051,
Kalax.0352s0055, Kalax.0352s0056, Kalax.0353s0006, Kalax.0353s0008, Kalax.0353s0009, Kalax.0353s0015, Kalax.0353s0016, Kalax.0353s0018, Kalax.0353s0019, Kalax.0353s0021, Kalax.0353s0030, Kalax.0353s0032, Kalax.0354s0002, Kalax.0354s0003, Kalax.0354s0009, Kalax.0354s0014, Kalax.0354s0017, Kalax.0354s0028, Kalax.0354s0030, Kalax.0354s0035, Kalax.0354s0037, Kalax.0354s0042, Kalax.0354s0043, Kalax.0354s0044, Kalax.0355s0002,
Kalax.0355s0010, Kalax.0355s0016, Kalax.0355s0019, Kalax.0355s0020, Kalax.0355s0023, Kalax.0355s0024, Kalax.0355s0027, Kalax.0355s0030, Kalax.0355s0034, Kalax.0356s0009, Kalax.0356s0012, Kalax.0356s0013, Kalax.0356s0014, Kalax.0356s0016, Kalax.0356s0027, Kalax.0356s0028, Kalax.0356s0038, Kalax.0356s0039, Kalax.0357s0001, Kalax.0357s0002, Kalax.0357s0006, Kalax.0357s0007, Kalax.0357s0009, Kalax.0357s0011, Kalax.0357s0012,
Kalax.0357s0022, Kalax.0358s0007, Kalax.0358s0008, Kalax.0358s0010, Kalax.0358s0017, Kalax.0358s0023, Kalax.0358s0025, Kalax.0358s0027, Kalax.0358s0029, Kalax.0358s0030, Kalax.0358s0034, Kalax.0359s0002, Kalax.0359s0003, Kalax.0359s0008, Kalax.0359s0009, Kalax.0359s0013, Kalax.0359s0024, Kalax.0359s0026, Kalax.0360s0009, Kalax.0360s0019, Kalax.0360s0020, Kalax.0360s0026, Kalax.0360s0029, Kalax.0360s0039, Kalax.0360s0040,
Kalax.0360s0042, Kalax.0360s0049, Kalax.0360s0053, Kalax.0360s0056, Kalax.0361s0007, Kalax.0361s0008, Kalax.0361s0011, Kalax.0361s0019, Kalax.0361s0024, Kalax.0361s0031, Kalax.0361s0038, Kalax.0361s0039, Kalax.0361s0045, Kalax.0361s0046, Kalax.0362s0007, Kalax.0362s0012, Kalax.0362s0017, Kalax.0362s0022, Kalax.0362s0023, Kalax.0362s0025, Kalax.0362s0032, Kalax.0363s0001, Kalax.0363s0005, Kalax.0363s0011, Kalax.0363s0012,
Kalax.0363s0013, Kalax.0363s0014, Kalax.0363s0016, Kalax.0363s0020, Kalax.0363s0021, Kalax.0363s0022, Kalax.0363s0024, Kalax.0363s0031, Kalax.0363s0033, Kalax.0363s0034, Kalax.0363s0043, Kalax.0363s0049, Kalax.0364s0003, Kalax.0364s0004, Kalax.0364s0006, Kalax.0364s0013, Kalax.0364s0014, Kalax.0364s0018, Kalax.0364s0022, Kalax.0364s0023, Kalax.0364s0024, Kalax.0364s0025, Kalax.0364s0026, Kalax.0364s0027, Kalax.0364s0031,
Kalax.0364s0032, Kalax.0364s0033, Kalax.0364s0035, Kalax.0364s0038, Kalax.0365s0002, Kalax.0365s0005, Kalax.0365s0008, Kalax.0365s0009, Kalax.0365s0011, Kalax.0365s0012, Kalax.0365s0015, Kalax.0365s0016, Kalax.0365s0020, Kalax.0365s0027, Kalax.0365s0028, Kalax.0366s0002, Kalax.0366s0003, Kalax.0366s0008, Kalax.0366s0019, Kalax.0366s0023, Kalax.0366s0027, Kalax.0366s0032, Kalax.0366s0033, Kalax.0366s0034, Kalax.0366s0035,
Kalax.0366s0039, Kalax.0367s0002, Kalax.0367s0007, Kalax.0367s0011, Kalax.0367s0014, Kalax.0368s0007, Kalax.0368s0009, Kalax.0368s0010, Kalax.0368s0012, Kalax.0368s0013, Kalax.0368s0014, Kalax.0368s0017, Kalax.0368s0035, Kalax.0368s0039, Kalax.0369s0012, Kalax.0369s0016, Kalax.0369s0023, Kalax.0369s0029, Kalax.0369s0030, Kalax.0369s0031, Kalax.0369s0032, Kalax.0369s0033, Kalax.0369s0040, Kalax.0369s0042, Kalax.0369s0044,
Kalax.0370s0004, Kalax.0370s0005, Kalax.0370s0009, Kalax.0370s0014, Kalax.0370s0020, Kalax.0370s0023, Kalax.0370s0033, Kalax.0370s0036, Kalax.0370s0037, Kalax.0371s0001, Kalax.0371s0008, Kalax.0371s0012, Kalax.0371s0013, Kalax.0371s0014, Kalax.0371s0015, Kalax.0371s0018, Kalax.0371s0020, Kalax.0371s0023, Kalax.0371s0024, Kalax.0371s0033, Kalax.0371s0034, Kalax.0371s0038, Kalax.0371s0047, Kalax.0371s0050, Kalax.0371s0052,
Kalax.0371s0055, Kalax.0371s0056, Kalax.0371s0059, Kalax.0372s0002, Kalax.0372s0003, Kalax.0372s0005, Kalax.0372s0011, Kalax.0372s0024, Kalax.0372s0025, Kalax.0372s0027, Kalax.0372s0029, Kalax.0372s0032, Kalax.0372s0034, Kalax.0373s0003, Kalax.0373s0012, Kalax.0373s0015, Kalax.0373s0016, Kalax.0373s0031, Kalax.0374s0006, Kalax.0374s0010, Kalax.0374s0013, Kalax.0374s0021, Kalax.0374s0023, Kalax.0375s0011, Kalax.0375s0015,
Kalax.0375s0020, Kalax.0375s0023, Kalax.0375s0025, Kalax.0375s0026, Kalax.0375s0031, Kalax.0375s0034, Kalax.0375s0039, Kalax.0375s0052, Kalax.0375s0053, Kalax.0375s0055, Kalax.0376s0001, Kalax.0376s0002, Kalax.0376s0012, Kalax.0376s0014, Kalax.0376s0019, Kalax.0376s0020, Kalax.0376s0021, Kalax.0376s0024, Kalax.0376s0028, Kalax.0376s0030, Kalax.0376s0033, Kalax.0377s0001, Kalax.0377s0002, Kalax.0377s0003, Kalax.0377s0004,
Kalax.0377s0006, Kalax.0377s0008, Kalax.0377s0009, Kalax.0377s0012, Kalax.0377s0018, Kalax.0377s0020, Kalax.0377s0022, Kalax.0377s0023, Kalax.0377s0029, Kalax.0377s0033, Kalax.0377s0036, Kalax.0377s0038, Kalax.0377s0044, Kalax.0377s0045, Kalax.0377s0046, Kalax.0377s0050, Kalax.0377s0053, Kalax.0377s0056, Kalax.0377s0060, Kalax.0378s0003, Kalax.0378s0008, Kalax.0378s0014, Kalax.0378s0020, Kalax.0378s0021, Kalax.0378s0022,
Kalax.0379s0002, Kalax.0379s0005, Kalax.0379s0007, Kalax.0379s0010, Kalax.0379s0013, Kalax.0379s0015, Kalax.0379s0018, Kalax.0379s0019, Kalax.0379s0020, Kalax.0380s0003, Kalax.0380s0005, Kalax.0380s0008, Kalax.0380s0009, Kalax.0380s0010, Kalax.0380s0014, Kalax.0380s0019, Kalax.0380s0025, Kalax.0380s0026, Kalax.0380s0031, Kalax.0380s0035, Kalax.0380s0036, Kalax.0381s0012, Kalax.0381s0017, Kalax.0381s0019, Kalax.0381s0020,
Kalax.0382s0001, Kalax.0382s0005, Kalax.0382s0006, Kalax.0382s0011, Kalax.0382s0020, Kalax.0382s0021, Kalax.0382s0022, Kalax.0382s0025, Kalax.0382s0028, Kalax.0382s0039, Kalax.0383s0001, Kalax.0383s0004, Kalax.0383s0008, Kalax.0383s0009, Kalax.0383s0011, Kalax.0383s0016, Kalax.0383s0031, Kalax.0383s0032, Kalax.0383s0037, Kalax.0383s0038, Kalax.0384s0004, Kalax.0384s0014, Kalax.0384s0018, Kalax.0384s0019, Kalax.0384s0023,
Kalax.0384s0028, Kalax.0384s0031, Kalax.0384s0033, Kalax.0384s0038, Kalax.0385s0003, Kalax.0385s0004, Kalax.0385s0005, Kalax.0385s0013, Kalax.0385s0015, Kalax.0385s0016, Kalax.0385s0017, Kalax.0385s0020, Kalax.0385s0026, Kalax.0385s0029, Kalax.0385s0031, Kalax.0385s0040, Kalax.0385s0045, Kalax.0385s0047, Kalax.0385s0048, Kalax.0385s0049, Kalax.0386s0002, Kalax.0386s0005, Kalax.0386s0010, Kalax.0386s0012, Kalax.0386s0019,
Kalax.0386s0022, Kalax.0386s0024, Kalax.0386s0031, Kalax.0386s0034, Kalax.0386s0035, Kalax.0387s0001, Kalax.0387s0004, Kalax.0387s0006, Kalax.0387s0007, Kalax.0387s0008, Kalax.0387s0009, Kalax.0387s0021, Kalax.0387s0030, Kalax.0387s0032, Kalax.0387s0040, Kalax.0387s0045, Kalax.0387s0046, Kalax.0387s0047, Kalax.0387s0055, Kalax.0388s0004, Kalax.0388s0005, Kalax.0388s0028, Kalax.0388s0030, Kalax.0388s0039, Kalax.0388s0040,
Kalax.0388s0045, Kalax.0389s0009, Kalax.0389s0012, Kalax.0389s0019, Kalax.0389s0020, Kalax.0389s0029, Kalax.0390s0002, Kalax.0390s0003, Kalax.0390s0004, Kalax.0390s0006, Kalax.0390s0009, Kalax.0390s0010, Kalax.0390s0011, Kalax.0390s0013, Kalax.0390s0014, Kalax.0390s0017, Kalax.0390s0023, Kalax.0390s0024, Kalax.0390s0025, Kalax.0390s0027, Kalax.0391s0005, Kalax.0391s0006, Kalax.0391s0009, Kalax.0391s0011, Kalax.0391s0015,
Kalax.0391s0022, Kalax.0391s0029, Kalax.0391s0034, Kalax.0392s0002, Kalax.0392s0003, Kalax.0392s0009, Kalax.0392s0011, Kalax.0392s0014, Kalax.0392s0021, Kalax.0392s0022, Kalax.0392s0023, Kalax.0392s0026, Kalax.0392s0029, Kalax.0393s0005, Kalax.0393s0007, Kalax.0393s0008, Kalax.0393s0012, Kalax.0393s0014, Kalax.0393s0015, Kalax.0393s0017, Kalax.0393s0024, Kalax.0393s0032, Kalax.0393s0039, Kalax.0393s0040, Kalax.0393s0041,
Kalax.0393s0043, Kalax.0394s0003, Kalax.0394s0010, Kalax.0394s0013, Kalax.0394s0015, Kalax.0394s0023, Kalax.0394s0028, Kalax.0394s0029, Kalax.0394s0035, Kalax.0394s0036, Kalax.0394s0042, Kalax.0394s0046, Kalax.0394s0049, Kalax.0394s0050, Kalax.0394s0056, Kalax.0395s0001, Kalax.0395s0008, Kalax.0395s0012, Kalax.0395s0013, Kalax.0395s0015, Kalax.0395s0016, Kalax.0395s0017, Kalax.0395s0018, Kalax.0395s0019, Kalax.0395s0034,
Kalax.0395s0037, Kalax.0396s0005, Kalax.0396s0015, Kalax.0396s0016, Kalax.0396s0018, Kalax.0396s0030, Kalax.0396s0033, Kalax.0396s0035, Kalax.0396s0037, Kalax.0396s0038, Kalax.0396s0041, Kalax.0396s0042, Kalax.0396s0045, Kalax.0396s0046, Kalax.0396s0049, Kalax.0397s0001, Kalax.0397s0002, Kalax.0397s0003, Kalax.0397s0006, Kalax.0397s0016, Kalax.0397s0017, Kalax.0397s0023, Kalax.0397s0025, Kalax.0397s0033, Kalax.0398s0005,
Kalax.0398s0008, Kalax.0398s0010, Kalax.0398s0011, Kalax.0398s0012, Kalax.0398s0015, Kalax.0398s0019, Kalax.0398s0022, Kalax.0398s0025, Kalax.0398s0026, Kalax.0398s0027, Kalax.0398s0029, Kalax.0399s0003, Kalax.0399s0004, Kalax.0399s0007, Kalax.0399s0011, Kalax.0399s0017, Kalax.0399s0018, Kalax.0399s0021, Kalax.0399s0027, Kalax.0399s0029, Kalax.0399s0030, Kalax.0399s0032, Kalax.0399s0035, Kalax.0399s0040, Kalax.0399s0044,
Kalax.0399s0046, Kalax.0400s0001, Kalax.0400s0008, Kalax.0400s0009, Kalax.0400s0024, Kalax.0400s0025, Kalax.0400s0029, Kalax.0400s0030, Kalax.0401s0006, Kalax.0401s0009, Kalax.0401s0010, Kalax.0401s0011, Kalax.0401s0012, Kalax.0401s0018, Kalax.0402s0006, Kalax.0402s0007, Kalax.0402s0010, Kalax.0402s0011, Kalax.0402s0017, Kalax.0402s0018, Kalax.0402s0021, Kalax.0402s0022, Kalax.0402s0025, Kalax.0402s0045, Kalax.0403s0003,
Kalax.0403s0004, Kalax.0403s0006, Kalax.0403s0008, Kalax.0403s0009, Kalax.0403s0010, Kalax.0403s0020, Kalax.0403s0022, Kalax.0403s0030, Kalax.0403s0031, Kalax.0403s0033, Kalax.0403s0038, Kalax.0403s0041, Kalax.0403s0042, Kalax.0404s0001, Kalax.0404s0006, Kalax.0404s0010, Kalax.0404s0011, Kalax.0404s0015, Kalax.0405s0009, Kalax.0405s0010, Kalax.0405s0011, Kalax.0405s0012, Kalax.0405s0019, Kalax.0406s0001, Kalax.0406s0007,
Kalax.0406s0008, Kalax.0406s0012, Kalax.0406s0017, Kalax.0406s0020, Kalax.0406s0021, Kalax.0406s0022, Kalax.0406s0024, Kalax.0406s0026, Kalax.0406s0028, Kalax.0407s0011, Kalax.0407s0015, Kalax.0407s0017, Kalax.0407s0018, Kalax.0407s0022, Kalax.0407s0023, Kalax.0407s0024, Kalax.0407s0030, Kalax.0407s0033, Kalax.0407s0035, Kalax.0407s0040, Kalax.0407s0041, Kalax.0407s0046, Kalax.0407s0047, Kalax.0408s0001, Kalax.0408s0002,
Kalax.0408s0003, Kalax.0408s0004, Kalax.0408s0005, Kalax.0408s0008, Kalax.0408s0009, Kalax.0408s0014, Kalax.0408s0015, Kalax.0408s0017, Kalax.0408s0020, Kalax.0408s0021, Kalax.0408s0022, Kalax.0408s0027, Kalax.0408s0028, Kalax.0408s0029, Kalax.0408s0031, Kalax.0408s0036, Kalax.0408s0038, Kalax.0408s0041, Kalax.0408s0045, Kalax.0408s0046, Kalax.0409s0001, Kalax.0409s0008, Kalax.0409s0010, Kalax.0409s0014, Kalax.0409s0022,
Kalax.0409s0023, Kalax.0409s0029, Kalax.0409s0031, Kalax.0409s0033, Kalax.0409s0035, Kalax.0409s0036, Kalax.0410s0003, Kalax.0410s0004, Kalax.0410s0006, Kalax.0410s0010, Kalax.0410s0019, Kalax.0410s0031, Kalax.0410s0039, Kalax.0410s0040, Kalax.0411s0002, Kalax.0411s0009, Kalax.0411s0010, Kalax.0411s0013, Kalax.0411s0017, Kalax.0411s0019, Kalax.0411s0020, Kalax.0411s0023, Kalax.0411s0026, Kalax.0411s0032, Kalax.0411s0033,
Kalax.0411s0034, Kalax.0412s0004, Kalax.0412s0006, Kalax.0412s0007, Kalax.0412s0015, Kalax.0413s0002, Kalax.0413s0004, Kalax.0413s0005, Kalax.0413s0008, Kalax.0413s0022, Kalax.0413s0027, Kalax.0413s0034, Kalax.0413s0036, Kalax.0414s0006, Kalax.0414s0011, Kalax.0414s0012, Kalax.0414s0014, Kalax.0414s0015, Kalax.0414s0016, Kalax.0414s0023, Kalax.0414s0033, Kalax.0414s0036, Kalax.0415s0007, Kalax.0415s0009, Kalax.0415s0011,
Kalax.0415s0012, Kalax.0415s0015, Kalax.0415s0020, Kalax.0415s0021, Kalax.0415s0031, Kalax.0416s0003, Kalax.0416s0008, Kalax.0416s0015, Kalax.0416s0027, Kalax.0416s0034, Kalax.0417s0002, Kalax.0417s0003, Kalax.0417s0004, Kalax.0417s0011, Kalax.0417s0018, Kalax.0417s0022, Kalax.0417s0025, Kalax.0417s0028, Kalax.0417s0029, Kalax.0417s0038, Kalax.0418s0002, Kalax.0418s0003, Kalax.0418s0006, Kalax.0418s0008, Kalax.0418s0017,
Kalax.0418s0020, Kalax.0418s0024, Kalax.0418s0025, Kalax.0418s0026, Kalax.0418s0032, Kalax.0418s0033, Kalax.0418s0034, Kalax.0418s0035, Kalax.0418s0036, Kalax.0418s0042, Kalax.0418s0043, Kalax.0419s0008, Kalax.0419s0009, Kalax.0419s0013, Kalax.0419s0014, Kalax.0419s0031, Kalax.0419s0033, Kalax.0420s0001, Kalax.0420s0002, Kalax.0420s0005, Kalax.0420s0009, Kalax.0420s0010, Kalax.0420s0014, Kalax.0420s0015, Kalax.0420s0016,
Kalax.0420s0018, Kalax.0420s0022, Kalax.0420s0031, Kalax.0420s0033, Kalax.0420s0036, Kalax.0420s0041, Kalax.0420s0043, Kalax.0420s0049, Kalax.0421s0002, Kalax.0421s0004, Kalax.0421s0011, Kalax.0421s0013, Kalax.0421s0014, Kalax.0421s0015, Kalax.0421s0019, Kalax.0421s0021, Kalax.0421s0023, Kalax.0421s0026, Kalax.0421s0029, Kalax.0421s0036, Kalax.0421s0037, Kalax.0421s0041, Kalax.0421s0042, Kalax.0421s0044, Kalax.0421s0045,
Kalax.0421s0046, Kalax.0421s0048, Kalax.0421s0050, Kalax.0421s0055, Kalax.0422s0003, Kalax.0422s0005, Kalax.0422s0008, Kalax.0422s0010, Kalax.0422s0028, Kalax.0422s0029, Kalax.0422s0030, Kalax.0423s0002, Kalax.0423s0008, Kalax.0423s0010, Kalax.0423s0013, Kalax.0423s0015, Kalax.0423s0018, Kalax.0423s0020, Kalax.0423s0021, Kalax.0423s0022, Kalax.0423s0027, Kalax.0424s0002, Kalax.0424s0006, Kalax.0424s0013, Kalax.0424s0015,
Kalax.0424s0017, Kalax.0424s0020, Kalax.0425s0002, Kalax.0425s0006, Kalax.0425s0010, Kalax.0425s0018, Kalax.0425s0019, Kalax.0425s0020, Kalax.0425s0021, Kalax.0425s0026, Kalax.0425s0027, Kalax.0425s0035, Kalax.0426s0002, Kalax.0426s0004, Kalax.0426s0006, Kalax.0426s0011, Kalax.0426s0020, Kalax.0426s0021, Kalax.0426s0027, Kalax.0426s0029, Kalax.0426s0031, Kalax.0427s0004, Kalax.0427s0012, Kalax.0427s0021, Kalax.0427s0026,
Kalax.0427s0027, Kalax.0427s0029, Kalax.0428s0003, Kalax.0428s0006, Kalax.0428s0007, Kalax.0428s0019, Kalax.0428s0023, Kalax.0429s0001, Kalax.0429s0004, Kalax.0429s0006, Kalax.0429s0008, Kalax.0429s0010, Kalax.0429s0011, Kalax.0429s0013, Kalax.0429s0014, Kalax.0429s0015, Kalax.0429s0019, Kalax.0429s0020, Kalax.0429s0021, Kalax.0429s0024, Kalax.0429s0025, Kalax.0429s0026, Kalax.0429s0032, Kalax.0430s0003, Kalax.0430s0021,
Kalax.0430s0026, Kalax.0430s0028, Kalax.0430s0029, Kalax.0430s0032, Kalax.0430s0033, Kalax.0431s0004, Kalax.0431s0007, Kalax.0431s0008, Kalax.0431s0010, Kalax.0431s0015, Kalax.0431s0025, Kalax.0431s0026, Kalax.0432s0001, Kalax.0432s0005, Kalax.0432s0020, Kalax.0432s0022, Kalax.0432s0030, Kalax.0432s0031, Kalax.0433s0002, Kalax.0433s0004, Kalax.0433s0008, Kalax.0433s0010, Kalax.0433s0019, Kalax.0433s0021, Kalax.0433s0024,
Kalax.0433s0027, Kalax.0433s0028, Kalax.0434s0002, Kalax.0434s0005, Kalax.0434s0006, Kalax.0434s0009, Kalax.0434s0020, Kalax.0434s0024, Kalax.0434s0026, Kalax.0434s0027, Kalax.0434s0032, Kalax.0434s0033, Kalax.0434s0037, Kalax.0435s0004, Kalax.0435s0006, Kalax.0435s0007, Kalax.0435s0008, Kalax.0435s0017, Kalax.0435s0023, Kalax.0435s0030, Kalax.0435s0039, Kalax.0436s0002, Kalax.0436s0021, Kalax.0437s0001, Kalax.0437s0005,
Kalax.0437s0008, Kalax.0437s0011, Kalax.0437s0016, Kalax.0437s0018, Kalax.0437s0025, Kalax.0437s0029, Kalax.0437s0032, Kalax.0437s0038, Kalax.0437s0041, Kalax.0437s0052, Kalax.0438s0001, Kalax.0438s0003, Kalax.0438s0006, Kalax.0438s0010, Kalax.0438s0017, Kalax.0438s0029, Kalax.0438s0031, Kalax.0438s0036, Kalax.0439s0007, Kalax.0439s0013, Kalax.0439s0014, Kalax.0439s0020, Kalax.0439s0021, Kalax.0439s0022, Kalax.0439s0024,
Kalax.0439s0025, Kalax.0439s0026, Kalax.0439s0030, Kalax.0439s0031, Kalax.0439s0032, Kalax.0439s0033, Kalax.0439s0036, Kalax.0439s0047, Kalax.0440s0019, Kalax.0440s0020, Kalax.0440s0021, Kalax.0440s0024, Kalax.0440s0025, Kalax.0440s0027, Kalax.0440s0029, Kalax.0440s0035, Kalax.0441s0002, Kalax.0441s0011, Kalax.0441s0012, Kalax.0441s0026, Kalax.0441s0029, Kalax.0441s0031, Kalax.0441s0032, Kalax.0441s0044, Kalax.0441s0047,
Kalax.0441s0049, Kalax.0441s0050, Kalax.0442s0001, Kalax.0442s0005, Kalax.0442s0009, Kalax.0442s0012, Kalax.0442s0013, Kalax.0442s0017, Kalax.0442s0018, Kalax.0442s0020, Kalax.0442s0022, Kalax.0442s0030, Kalax.0442s0032, Kalax.0442s0033, Kalax.0442s0036, Kalax.0442s0043, Kalax.0442s0046, Kalax.0442s0049, Kalax.0442s0052, Kalax.0443s0004, Kalax.0443s0007, Kalax.0443s0017, Kalax.0443s0018, Kalax.0443s0020, Kalax.0443s0021,
Kalax.0444s0004, Kalax.0444s0005, Kalax.0444s0011, Kalax.0444s0012, Kalax.0444s0013, Kalax.0444s0017, Kalax.0444s0025, Kalax.0444s0028, Kalax.0445s0004, Kalax.0445s0011, Kalax.0445s0015, Kalax.0445s0021, Kalax.0445s0023, Kalax.0445s0035, Kalax.0445s0036, Kalax.0445s0037, Kalax.0445s0039, Kalax.0445s0040, Kalax.0445s0047, Kalax.0445s0048, Kalax.0445s0051, Kalax.0446s0002, Kalax.0446s0007, Kalax.0446s0012, Kalax.0446s0014,
Kalax.0446s0017, Kalax.0446s0023, Kalax.0446s0028, Kalax.0446s0030, Kalax.0446s0031, Kalax.0447s0002, Kalax.0447s0008, Kalax.0447s0012, Kalax.0447s0021, Kalax.0447s0026, Kalax.0447s0028, Kalax.0447s0029, Kalax.0447s0030, Kalax.0448s0006, Kalax.0448s0008, Kalax.0448s0012, Kalax.0448s0016, Kalax.0448s0018, Kalax.0449s0005, Kalax.0449s0009, Kalax.0449s0012, Kalax.0449s0013, Kalax.0449s0015, Kalax.0449s0019, Kalax.0449s0020,
Kalax.0449s0024, Kalax.0449s0033, Kalax.0450s0003, Kalax.0450s0004, Kalax.0450s0008, Kalax.0450s0017, Kalax.0450s0020, Kalax.0450s0022, Kalax.0450s0028, Kalax.0450s0039, Kalax.0450s0040, Kalax.0450s0042, Kalax.0450s0045, Kalax.0451s0010, Kalax.0451s0011, Kalax.0451s0014, Kalax.0451s0024, Kalax.0451s0026, Kalax.0451s0028, Kalax.0451s0032, Kalax.0451s0035, Kalax.0451s0037, Kalax.0451s0038, Kalax.0451s0039, Kalax.0451s0040,
Kalax.0451s0041, Kalax.0451s0044, Kalax.0451s0046, Kalax.0451s0047, Kalax.0451s0049, Kalax.0451s0052, Kalax.0451s0053, Kalax.0451s0054, Kalax.0451s0055, Kalax.0451s0057, Kalax.0451s0060, Kalax.0451s0061, Kalax.0451s0063, Kalax.0452s0003, Kalax.0452s0004, Kalax.0452s0009, Kalax.0452s0017, Kalax.0452s0023, Kalax.0452s0030, Kalax.0452s0031, Kalax.0452s0035, Kalax.0453s0004, Kalax.0453s0006, Kalax.0453s0007, Kalax.0453s0013,
Kalax.0453s0015, Kalax.0453s0016, Kalax.0453s0021, Kalax.0453s0023, Kalax.0453s0029, Kalax.0453s0030, Kalax.0453s0031, Kalax.0453s0032, Kalax.0453s0034, Kalax.0454s0011, Kalax.0454s0015, Kalax.0454s0016, Kalax.0454s0017, Kalax.0454s0018, Kalax.0454s0019, Kalax.0454s0020, Kalax.0455s0002, Kalax.0455s0007, Kalax.0455s0017, Kalax.0455s0018, Kalax.0456s0004, Kalax.0456s0005, Kalax.0456s0011, Kalax.0456s0012, Kalax.0456s0013,
Kalax.0456s0014, Kalax.0456s0021, Kalax.0456s0023, Kalax.0456s0024, Kalax.0457s0002, Kalax.0457s0007, Kalax.0457s0009, Kalax.0457s0012, Kalax.0457s0013, Kalax.0457s0014, Kalax.0457s0015, Kalax.0457s0028, Kalax.0457s0030, Kalax.0457s0031, Kalax.0457s0032, Kalax.0457s0041, Kalax.0457s0044, Kalax.0457s0045, Kalax.0458s0003, Kalax.0458s0004, Kalax.0458s0007, Kalax.0458s0008, Kalax.0458s0018, Kalax.0458s0019, Kalax.0458s0024,
Kalax.0458s0026, Kalax.0458s0027, Kalax.0458s0028, Kalax.0458s0029, Kalax.0458s0033, Kalax.0458s0034, Kalax.0458s0036, Kalax.0459s0002, Kalax.0459s0003, Kalax.0459s0005, Kalax.0459s0007, Kalax.0459s0008, Kalax.0459s0009, Kalax.0459s0010, Kalax.0459s0016, Kalax.0459s0018, Kalax.0459s0019, Kalax.0459s0021, Kalax.0459s0022, Kalax.0459s0026, Kalax.0460s0001, Kalax.0460s0019, Kalax.0460s0026, Kalax.0461s0005, Kalax.0461s0009,
Kalax.0461s0010, Kalax.0461s0011, Kalax.0461s0012, Kalax.0461s0013, Kalax.0461s0020, Kalax.0461s0022, Kalax.0461s0030, Kalax.0461s0033, Kalax.0462s0001, Kalax.0462s0011, Kalax.0462s0028, Kalax.0462s0029, Kalax.0462s0030, Kalax.0462s0035, Kalax.0462s0041, Kalax.0463s0002, Kalax.0463s0003, Kalax.0463s0007, Kalax.0463s0009, Kalax.0463s0010, Kalax.0463s0011, Kalax.0463s0020, Kalax.0463s0027, Kalax.0463s0028, Kalax.0463s0032,
Kalax.0464s0003, Kalax.0464s0004, Kalax.0464s0007, Kalax.0464s0013, Kalax.0464s0017, Kalax.0464s0029, Kalax.0464s0030, Kalax.0464s0031, Kalax.0464s0037, Kalax.0464s0038, Kalax.0464s0040, Kalax.0464s0041, Kalax.0464s0042, Kalax.0465s0002, Kalax.0465s0008, Kalax.0465s0016, Kalax.0465s0020, Kalax.0467s0003, Kalax.0467s0004, Kalax.0467s0005, Kalax.0467s0007, Kalax.0467s0009, Kalax.0467s0010, Kalax.0467s0012, Kalax.0467s0019,
Kalax.0467s0024, Kalax.0467s0028, Kalax.0468s0003, Kalax.0468s0005, Kalax.0468s0020, Kalax.0468s0022, Kalax.0468s0025, Kalax.0468s0026, Kalax.0469s0004, Kalax.0469s0009, Kalax.0469s0010, Kalax.0469s0022, Kalax.0470s0001, Kalax.0470s0007, Kalax.0470s0008, Kalax.0470s0011, Kalax.0470s0013, Kalax.0470s0016, Kalax.0470s0017, Kalax.0470s0018, Kalax.0470s0019, Kalax.0470s0020, Kalax.0471s0011, Kalax.0471s0028, Kalax.0472s0018,
Kalax.0472s0023, Kalax.0473s0002, Kalax.0473s0005, Kalax.0473s0008, Kalax.0473s0009, Kalax.0473s0013, Kalax.0473s0014, Kalax.0473s0018, Kalax.0473s0019, Kalax.0473s0022, Kalax.0473s0030, Kalax.0473s0037, Kalax.0473s0038, Kalax.0474s0006, Kalax.0474s0007, Kalax.0474s0012, Kalax.0474s0013, Kalax.0474s0020, Kalax.0474s0021, Kalax.0474s0024, Kalax.0474s0025, Kalax.0474s0027, Kalax.0474s0028, Kalax.0475s0004, Kalax.0475s0006,
Kalax.0475s0012, Kalax.0475s0013, Kalax.0475s0026, Kalax.0476s0001, Kalax.0476s0002, Kalax.0476s0004, Kalax.0476s0009, Kalax.0476s0010, Kalax.0476s0017, Kalax.0476s0023, Kalax.0476s0024, Kalax.0476s0026, Kalax.0476s0027, Kalax.0476s0028, Kalax.0476s0033, Kalax.0476s0035, Kalax.0476s0049, Kalax.0476s0050, Kalax.0477s0005, Kalax.0477s0006, Kalax.0477s0007, Kalax.0477s0008, Kalax.0477s0011, Kalax.0477s0012, Kalax.0477s0019

Regulon: Kalax.0025s0007 targets
